A KEGG organism pathway
Organism: Thalassospira marina (Prokaryotes > Bacteria > Alphaproteobacteria > Thalassospira)
The steps and any description are KEGG's general ones. This genome's genes are matched to them by orthology.

[Reactions]
D-Glucose 1-phosphate => UDP-glucose. UTP + D-Glucose 1-phosphate <=> Diphosphate + UDP-glucose (R00289, EC 2.7.7.9). Catalysed by UTP--glucose-1-phosphate uridylyltransferase: galU (CSC3H3_11620).
D-Glucose 1-phosphate => CDP-glucose. CTP + D-Glucose 1-phosphate <=> Diphosphate + CDP-glucose (R00956, EC 2.7.7.33). Catalysed by glucose-1-phosphate cytidylyltransferase: rfbF (CSC3H3_19020).
D-Glucose => D-Glucose 6-phosphate. ATP + D-Glucose <=> ADP + D-Glucose 6-phosphate (R00299, EC 2.7.1.2). Catalysed by glucokinase: glk (CSC3H3_05600).
D-Glucose 6-phosphate <=> D-Fructose 6-phosphate (R00771, EC 5.3.1.9). Catalysed by glucose-6-phosphate isomerase: CSC3H3_10505.
Maltose => D-Glucose. Maltose + H2O <=> 2 D-Glucose (R00028, EC 3.2.1.20). Catalysed by alpha-glucosidase: CSC3H3_05575.
Sucrose => D-Glucose + D-Fructose. Sucrose + H2O <=> D-Fructose + D-Glucose (R00801, EC 3.2.1.20). Catalysed by alpha-glucosidase: CSC3H3_05575.
D-Fructose => D-Fructose 6-phosphate. ATP + D-Fructose <=> ADP + D-Fructose 6-phosphate (R00760, EC 2.7.1.4). Catalysed by fructokinase: CSC3H3_10510.
Sucrose <=> D-Fructose + D-Glucose 1-phosphate. Sucrose + Orthophosphate <=> D-Fructose + D-Glucose 1-phosphate (R00803, EC 2.4.1.7). Catalysed by sucrose phosphorylase: CSC3H3_12560.

[Compounds on the reference map, across all species]
UDP-glucose; D-Glucose; D-Fructose 6-phosphate; Sucrose; D-Glucose 6-phosphate; D-Fructose; D-Glucose 1-phosphate; Cellobiose; Maltose; Isomaltose; Starch; Dextran; GDP-glucose; ADP-glucose; CDP-glucose; beta-D-Glucose 1-phosphate; alpha,alpha'-Trehalose 6-phosphate; Amylose; Dextrin; Cellulose; beta-D-Glucoside; 1,3-beta-D-Glucan; Cyclomaltodextrin; alpha,alpha-Trehalose; alpha-D-Glucose 1,6-bisphosphate; Levanbiose; Cellodextrin; Maltodextrin; Sucrose 6'-phosphate; Maltose 6'-phosphate; (2,1-beta-D-Fructosyl)n; 6-Phospho-beta-D-glucosyl-(1,4)-D-glucose; 3-Ketosucrose; Levan; 1-alpha-D-[(1->4)-alpha-D-Glucosyl](n-1)-alpha-D-glucopyranoside; Sucrose 6-phosphate; alpha-Maltose 1-phosphate

The pathway described above: Starch and sucrose metabolism - Thalassospira marina
KEGG pathway thac00500
Class: Metabolism > Carbohydrate metabolism

[Related pathways]
Glycolysis / Gluconeogenesis; Mycolic acid biosynthesis; Amino sugar and nucleotide sugar metabolism
